# Pyruvate metabolism - Dyadobacter sandarakinus
KEGG pathway dsn00620
Organism: Dyadobacter sandarakinus (Prokaryotes > Bacteria > Bacteroidota > Dyadobacter)
The steps and any description are KEGG's general ones. This genome's genes are matched to them by orthology.
Only part of this genome's gene assignments is listed here.
Class: Metabolism > Carbohydrate metabolism

## Pyruvate oxidation, pyruvate => acetyl-CoA (module M00307, complete in this genome)
1) Pyruvate + Thiamin diphosphate => 2-(alpha-Hydroxyethyl)thiamine diphosphate. Pyruvate + Thiamin diphosphate <=> 2-(alpha-Hydroxyethyl)thiamine diphosphate + CO2 (R00014, EC 1.2.4.1). Catalysed by pyruvate dehydrogenase E1 component subunit alpha: pdhA (HWI92_18390); pyruvate dehydrogenase E1 component subunit beta: HWI92_20430.
2) 2-(alpha-Hydroxyethyl)thiamine diphosphate + Enzyme N6-(lipoyl)lysine <=> [Dihydrolipoyllysine-residue acetyltransferase] S-acetyldihydrolipoyllysine + Thiamin diphosphate (R03270, EC 1.2.4.1). Catalysed by pyruvate dehydrogenase E1 component subunit alpha: pdhA; pyruvate dehydrogenase E1 component subunit beta: HWI92_20430.
3) [Dihydrolipoyllysine-residue acetyltransferase] S-acetyldihydrolipoyllysine <=> Acetyl-CoA + Enzyme N6-(dihydrolipoyl)lysine. Acetyl-CoA + Enzyme N6-(dihydrolipoyl)lysine <=> CoA + [Dihydrolipoyllysine-residue acetyltransferase] S-acetyldihydrolipoyllysine (R02569, EC 2.3.1.12). Catalysed by pyruvate dehydrogenase E2 component (dihydrolipoyllysine-residue acetyltransferase): HWI92_10110.
  Alternative to steps 1-3: Pyruvate => Acetyl-CoA. Pyruvate + CoA + NAD+ <=> Acetyl-CoA + CO2 + NADH + H+ (R00209, EC 1.2.1.104). Catalysed by pyruvate dehydrogenase E1 component subunit alpha: pdhA; pyruvate dehydrogenase E1 component subunit beta: HWI92_20430; dihydrolipoyl dehydrogenase: lpdA (HWI92_17885); pyruvate dehydrogenase E2 component (dihydrolipoyllysine-residue acetyltransferase): HWI92_10110.
4) Enzyme N6-(dihydrolipoyl)lysine <=> Enzyme N6-(lipoyl)lysine. Enzyme N6-(dihydrolipoyl)lysine + NAD+ <=> Enzyme N6-(lipoyl)lysine + NADH + H+ (R07618, EC 1.8.1.4). Catalysed by dihydrolipoyl dehydrogenase: lpdA.

## CAM (Crassulacean acid metabolism), dark (module M00168, complete in this genome)
1) Phosphoenolpyruvate + CO2 => Oxaloacetate. Orthophosphate + Oxaloacetate <=> H2O + Phosphoenolpyruvate + CO2 (R00345, EC 4.1.1.31). Catalysed by phosphoenolpyruvate carboxylase: HWI92_18190.
2) Oxaloacetate <=> (S)-Malate. (S)-Malate + NAD+ <=> Oxaloacetate + NADH + H+ (R00342, EC 1.1.1.37). Catalysed by malate dehydrogenase: mdh (HWI92_15540).

## Further reactions
  (S)-Malate <=> Pyruvate + CO2. (S)-Malate + NADP+ <=> Pyruvate + CO2 + NADPH + H+ (R00216, EC 1.1.1.40). Catalysed by malate dehydrogenase (oxaloacetate-decarboxylating)(NADP+): HWI92_01245.
  Acetyl-CoA <=> Acetyl phosphate. Acetyl-CoA + Orthophosphate <=> CoA + Acetyl phosphate (R00230, EC 2.3.1.8). Catalysed by phosphate acetyltransferase: pta (HWI92_24725).
  Phosphoenolpyruvate => Pyruvate. ATP + Pyruvate <=> ADP + Phosphoenolpyruvate (R00200, EC 2.7.1.40). Catalysed by pyruvate kinase: pyk (HWI92_21070).
  Acetate <=> Acetyl adenylate. ATP + Acetate <=> Diphosphate + Acetyl adenylate (R00316, EC 6.2.1.1). Catalysed by acetyl-CoA synthetase: acs (HWI92_13035).
  Acetyl adenylate <=> Acetyl-CoA. Acetyl adenylate + CoA <=> AMP + Acetyl-CoA (R00236, EC 6.2.1.1). Catalysed by acetyl-CoA synthetase: acs.
  Acetyl-CoA => Acetoacetyl-CoA. 2 Acetyl-CoA <=> CoA + Acetoacetyl-CoA (R00238, EC 2.3.1.9). Catalysed by acetyl-CoA C-acetyltransferase: HWI92_09105.
  Pyruvate => Acetate. Pyruvate + Ubiquinone + H2O <=> Acetate + Ubiquinol + CO2 (R03145, EC 1.2.5.1). Catalysed by pyruvate dehydrogenase (quinone): HWI92_09615.
  Acetyl-CoA => Malonyl-CoA. ATP + Acetyl-CoA + HCO3- <=> ADP + Orthophosphate + Malonyl-CoA (R00742, EC 6.4.1.2). Catalysed by acetyl-CoA carboxylase, biotin carboxylase subunit: accC (HWI92_17225); acetyl-CoA carboxylase carboxyl transferase subunit alpha: HWI92_10130; acetyl-CoA carboxylase carboxyl transferase subunit beta: HWI92_20540; acetyl-CoA carboxylase biotin carboxyl carrier protein: accB (HWI92_17220).
  Acetyl-CoA => alpha-Isopropylmalate. alpha-Isopropylmalate + CoA <=> Acetyl-CoA + 3-Methyl-2-oxobutanoic acid + H2O (R01213, EC 2.3.3.13). Catalysed by 2-isopropylmalate synthase: HWI92_19535.
  Phosphoenolpyruvate => Pyruvate. Nucleoside triphosphate + Pyruvate <=> NDP + Phosphoenolpyruvate (R02320, EC 2.7.1.40). Catalysed by pyruvate kinase: pyk.
  (S)-Malate <=> Fumarate. (S)-Malate <=> Fumarate + H2O (R01082, EC 4.2.1.2). Catalysed by fumarate hydratase, class II: fumC (HWI92_23550).
  (S)-Malate <=> Oxaloacetate. (S)-Malate + FAD <=> Oxaloacetate + FADH2 (R01257, EC 1.1.5.4). Catalysed by malate dehydrogenase (quinone): HWI92_22495.
  Ethanol <=> Acetaldehyde. Ethanol + NADP+ <=> Acetaldehyde + NADPH + H+ (R00746, EC 1.1.1.2). Catalysed by alcohol dehydrogenase (NADP+): HWI92_07305.
  Acetaldehyde <=> Acetate. Acetaldehyde + NAD+ + H2O <=> Acetate + NADH + H+ (R00710, EC 1.2.1.3). Catalysed by aldehyde dehydrogenase (NAD+): HWI92_06425.
  Acetaldehyde <=> Acetate. Acetaldehyde + NADP+ + H2O <=> Acetate + NADPH + H+ (R00711, EC 1.2.1.-). Catalysed by aldehyde dehydrogenase: HWI92_00400.
  Ethanol <=> Acetaldehyde. Ethanol + NAD+ <=> Acetaldehyde + NADH + H+ (R00754, EC 1.1.1.1). Catalysed by S-(hydroxymethyl)glutathione dehydrogenase / alcohol dehydrogenase: HWI92_02405.
  (R)-S-Lactoylglutathione => (R)-Lactate. (R)-S-Lactoylglutathione + H2O <=> Glutathione + (R)-Lactate (R01736, EC 3.1.2.6). Catalysed by hydroxyacylglutathione hydrolase: HWI92_12695.

## Modules complete in this genome
  CAM (Crassulacean acid metabolism), dark (M00168)
  Pyruvate oxidation, pyruvate => acetyl-CoA (M00307)
